Secondary metabolism > betaines > glycinebetaine biosynthesis
Solanum tuberosum, MapMan bin assignment (PLAZA 5.0)

Identifier: 9.3.1
Parent bin: Secondary metabolism > betaines
Child terms with annotated genes: Secondary metabolism > betaines > glycinebetaine biosynthesis > choline monooxygenase (1); Secondary metabolism > betaines > glycinebetaine biosynthesis > betaine-aldehyde dehydrogenase (2)

Secondary metabolism > betaines > glycinebetaine biosynthesis > choline monooxygenase (1):
LOC102597733

Secondary metabolism > betaines > glycinebetaine biosynthesis > betaine-aldehyde dehydrogenase (2):
LOC102581509, LOC102598406
